Organism: Hordeum vulgare
Source: MapMan bin assignment (PLAZA 5.0)

Genes assigned to this bin (1):
- Horvu_MOREX_2H01G201900

MapMan bin: Vesicle trafficking > post-Golgi trafficking > clathrin coated vesicle (CCV) machinery > AP-4 vacuole cargo adaptor complex > medium subunit mu (AP4M)
Identifier: 22.3.1.5.3
Parent bin: Vesicle trafficking > post-Golgi trafficking > clathrin coated vesicle (CCV) machinery > AP-4 vacuole cargo adaptor complex
